AGORA2 Prevotella denticola CRIS 18C A: Glycolysis/gluconeogenesis
Organism: Prevotella denticola CRIS 18C A
28 reactions and 40 genes.
Reactions are grouped by the subsystem they have in other AGORA2 strains.

reaction | equation | compartment | EC | gene rule | PMID
Acetyl Coenzyme A Synthetase | Acetate + ATP + CoA => Acetyl-CoA + AMP + Diphosphate | cytoplasm | 6.2.1.1 | - | -
alpha-D-Hexose 1-phosphate 1,6-phosphomutase | alpha-D-Hexose 1-phosphate <=> alpha-D-Hexose 6-phosphate | cytoplasm | - | WP_004351924.1 or HMPREF9303_RS02280 | -
Enolase | D-Glycerate 2-phosphate <=> H2O + Phosphoenolpyruvate | cytoplasm | 4.2.1.11 | 944557.3.529_3.peg | -
Pyruvate Kinase | ADP + H+ + Phosphoenolpyruvate => ATP + Pyruvate | cytoplasm | 2.7.1.40 | 944557.3.135_36.peg | -
Pyruvate,phosphate dikinase. | ATP + phosphate + Pyruvate => AMP + H+ + Phosphoenolpyruvate + Diphosphate | cytoplasm | 2.7.9.1 | HMPREF9303_RS08665 or WP_004353827.1 | -
phosphoenolpyruvate synthase | ATP + H2O + Pyruvate => AMP + 2 H+ + Phosphoenolpyruvate + phosphate | cytoplasm | 2.7.9.2 | WP_036877040.1 or HMPREF9303_RS08370 | -
fructose-1-phosphate kinase | ATP + D-Fructose 1-phosphate => ADP + D-Fructose 1,6-bisphosphate + H+ | cytoplasm | 2.7.1.56 | HMPREF9303_RS01530 or galK | -
Fructose-Bisphosphate Aldolase | D-Fructose 1,6-bisphosphate <=> Dihydroxyacetone phosphate + Glyceraldehyde 3-phosphate | cytoplasm | 4.1.2.13 | 944557.3.180_5.peg | -
Triose-Phosphate Isomerase | Dihydroxyacetone phosphate <=> Glyceraldehyde 3-phosphate | cytoplasm | 5.3.1.1 | 944557.3.748_45.peg | -
Glyceraldehyde-3-Phosphate Dehydrogenase | Glyceraldehyde 3-phosphate + NAD+ + phosphate <=> 3-Phospho-D-glyceroyl phosphate + H+ + NADH | cytoplasm | 1.2.1.12, 1.2.1.59 | 944557.3.2225_11.peg | -
Diphosphoglyceromutase | 3-Phospho-D-glyceroyl phosphate <=> 2,3-bisphosphonato-D-glycerate(5-) + H+ | cytoplasm | 5.4.2.4 | HMPREF9303_RS10240 | -
Phosphoglycerate Kinase | 3-Phospho-D-glycerate + ATP <=> 3-Phospho-D-glyceroyl phosphate + ADP | cytoplasm | 2.7.2.3 | 944557.3.1434_30.peg | -
Fructose-Bisphosphatase | D-Fructose 1,6-bisphosphate + H2O => D-Fructose 6-phosphate + phosphate | cytoplasm | 3.1.3.11 | 944557.3.720_9.peg | -
beta-D-Glucose 6-phosphate ketol-isomerase | beta-D-glucose 6-phosphate <=> D-Fructose 6-phosphate | cytoplasm | 5.3.1.9 | WP_004352060.1 or HMPREF9303_RS02285 | -
Phosphofructokinase | ATP + D-Fructose 6-phosphate => ADP + D-Fructose 1,6-bisphosphate + H+ | cytoplasm | 2.7.1.11 | 944557.3.702_22.peg | -
Pyrophosphate--fructose 6-phosphate 1-phosphotransferase, beta subunit (EC 2.7.1.90) | D-Fructose 6-phosphate + Diphosphate => D-Fructose 1,6-bisphosphate + H+ + phosphate | cytoplasm | 2.7.1.90 | 944557.3.1424_26.peg | -
Glucose-6-Phosphate Isomerase | D-Glucose 6-phosphate <=> D-Fructose 6-phosphate | cytoplasm | 5.3.1.9 | 944557.3.480_27.peg | -
Glucose-1-phosphatase | D-Glucose 1-phosphate + H2O <=> D-glucose + phosphate | cytoplasm | 3.1.3.10 | WP_036877331.1 | -
aldose 1-epimerase (glucose), reversible | beta D-glucose <=> D-glucose | cytoplasm | 5.1.3.3 | WP_004353433.1 or HMPREF9303_RS06590 or WP_004354168.1 or HMPREF9303_RS01540 | -
Hexokinase (D-Glucose:ATP) | ATP + D-glucose => ADP + D-Glucose 6-phosphate + H+ | cytoplasm | 2.7.1.1, 2.7.1.2 | HMPREF9303_RS02860 or WP_004352121.1 | -
alpha-D-Glucose 6-phosphate ketol-isomerase | D-Glucose 6-phosphate <=> beta-D-glucose 6-phosphate | cytoplasm | 5.3.1.9 | WP_004352060.1 or HMPREF9303_RS02285 | -
phosphoglucomutase | beta D-Glucose 1-phosphate <=> beta-D-glucose 6-phosphate | cytoplasm | 5.4.2.2 | HMPREF9303_RS02280 or WP_004351924.1 or WP_004351924.1 or HMPREF9303_RS02280 | -
Phosphoglucomutase | D-Glucose 1-phosphate <=> D-Glucose 6-phosphate | cytoplasm | 5.4.2.2, 5.4.2.5, 5.4.2.8 | WP_004354492.1 or HMPREF9303_RS11465 or WP_004351924.1 or HMPREF9303_RS02280 | -
ATPD-glucose 6-phosphotransferase | ATP + beta D-glucose => ADP + beta-D-glucose 6-phosphate + H+ | cytoplasm | 2.7.1.1 | WP_004352121.1 or HMPREF9303_RS02860 | -
pyruvate dehydrogenase (dihydrolipoamide dehydrogenase) | dihydrolipoamide + NAD+ => H+ + lipoamide + NADH | cytoplasm | 1.8.1.4 | HMPREF9303_RS08330 | -
3-Phospho-D-erythronate hydro-lyase | 3-Phospho-D-erythronate <=> H2O + Phosphoenol-4-deoxy-3-tetrulosonate | cytoplasm | - | WP_004352000.1 or HMPREF9303_RS02330 | -
Phosphofructokinase | ATP + D-Tagatose 6-phosphate => ADP + H+ + D-Tagatose 1,6-biphosphate | cytoplasm | 2.7.1.11 | pfkA or HMPREF9303_RS03375 or HMPREF9303_RS11620 or HMPREF9303_RS11625 or WP_036877316.1 or galK or HMPREF9303_RS01530 | -
Phosphoglycerate Mutase | D-Glycerate 2-phosphate <=> 3-Phospho-D-glycerate | cytoplasm | 5.4.2.1, 5.4.2.11, 5.4.2.12 | 944557.3.1577_33.peg or 944557.3.2286_33.peg | -

Genes: WP_004351924.1, HMPREF9303_RS02280, HMPREF9303_RS10240, 944557.3.529_3.peg, 944557.3.180_5.peg, 944557.3.720_9.peg, HMPREF9303_RS01530, galK, WP_036877331.1, WP_004352060.1, HMPREF9303_RS02285, WP_004353433.1, HMPREF9303_RS06590, WP_004354168.1, HMPREF9303_RS01540, 944557.3.2225_11.peg, HMPREF9303_RS02860, WP_004352121.1, HMPREF9303_RS08330, WP_004352000.1, HMPREF9303_RS02330, 944557.3.702_22.peg, 944557.3.1424_26.peg, pfkA, HMPREF9303_RS03375, HMPREF9303_RS11620, HMPREF9303_RS11625, WP_036877316.1, 944557.3.480_27.peg, 944557.3.1434_30.peg, 944557.3.1577_33.peg, 944557.3.2286_33.peg, WP_004354492.1, HMPREF9303_RS11465, HMPREF9303_RS08665, WP_004353827.1, WP_036877040.1, HMPREF9303_RS08370, 944557.3.135_36.peg, 944557.3.748_45.peg